L-phenylalanine degradation in Kytococcus sedentarius DSM 20547

Class: Amino-acid degradation. Proteins placed by automatic annotation (unreviewed entries).

Other members. Genes: Ksed_10630 (C7NGJ9)
